Hydrogen sulfide biosynthesis in Pedobacter xixiisoli

Class: Sulfur metabolism. Proteins placed by automatic annotation (unreviewed entries).

Sub-pathway: sulfite from sulfate
Step 2 of 3: adenylyl-sulfate kinase (EC 2.7.1.25). Genes: SAMN06297358_1205 (A0A285ZUS7)
  adenosine 5'-phosphosulfate + ATP = 3'-phosphoadenylyl sulfate + ADP + H(+) [RHEA:24152]
